Beta-alanine metabolism in Paeniclostridium sordellii E204
Subsystem of AGORA2 Paeniclostridium sordellii E204, a genome-scale metabolic model of Paeniclostridium sordellii E204, version 2.01. It holds 3 reactions and 1 gene.
Reactions are grouped by the subsystem they have in other AGORA2 strains.

1. Aminobutyraldehyde Dehydrogenase (ABUTD), EC 1.2.1.-, 1.2.1.19, 1.2.1.3
   4-Aminobutanal + H2O + NAD+ => 4-Aminobutanoate + 2 H+ + NADH  (cytoplasm)
   Genes: Paeniclostridium_sordellii_E204__.RAST.CDS.1385

2. 4-Aminobutyraldehyde:nad[c]+ oxidoreductase (ABUTR), EC 1.2.1.3
   4-Aminobutanal + H2O + NADP+ <=> 4-Aminobutanoate + 2 H+ + NADPH  (cytoplasm)
   Genes: Paeniclostridium_sordellii_E204__.RAST.CDS.1385

3. Beta-Aminopropion Aldehyde:NAD+ Oxidoreductase (BAMPPALDOX)
   beta-Aminopropion aldehyde + H2O + NAD+ => beta-alanine + 2 H+ + NADH  (cytoplasm)
   Genes: Paeniclostridium_sordellii_E204__.RAST.CDS.1385